Prephenate biosynthesis in Nitrosomonas mobilis

Class: Metabolic intermediate biosynthesis. Proteins placed by automatic annotation (unreviewed entries).

Sub-pathway: prephenate from chorismate
Step 1 of 1: chorismate mutase (EC 5.4.99.5); prephenate dehydratase (EC 4.2.1.51). Genes: pheA (NSMM_800061, A0A1G5SIP2)
  chorismate = prephenate [RHEA:13897]
  prephenate + H(+) = 3-phenylpyruvate + CO2 + H2O [RHEA:21648]
